Organism: Rhizobium grahamii. Proteins placed by automatic annotation (unreviewed entries).

Sub-pathway: alpha-ribazole from 5,6-dimethylbenzimidazole
Step 1 of 2: nicotinate-nucleotide--dimethylbenzimidazole phosphoribosyltransferase (EC 2.4.2.21). Genes: cobT (FZ934_07680, A0A5Q0C488)
  5,6-dimethylbenzimidazole + nicotinate beta-D-ribonucleotide = alpha-ribazole 5'-phosphate + nicotinate + H(+) [RHEA:11196]

Pathway: alpha-ribazole biosynthesis (nucleoside biosynthesis) in Rhizobium grahamii.
